Clusters of the STRING functional association network
Organism: Felis catus

PGBD-like superfamily, and Tissue inhibitor of metalloproteinase, conserved site: MMP13, MMP14, TIMP1, MMP9, MMP7, MMP1, MMP3, MMP16, TIMP3, MMP2, SPP1, TIMP2, CD44
Negative regulation of metallopeptidase activity, and Hemopexin, conserved site: TIMP1, MMP9, MMP1, MMP3, TIMP3, MMP2
ECM-receptor interaction: ITGA8, ITGA2B, THBS4, LAMB1, ITGA3, TNC, LAMC3, ITGA10, ITGB7, FERMT3, ITGA11, THBS3, ITGB8, MADCAM1, ITGAE, VTN, LAMA1, FN1, LAMA3, LAMB2, ITGA5, LAMC2, ITGA4, VCAM1, THBS1, ITGA2, ITGA7, TNR, LAMC1, ITGB6, LAMB3, CD36, THBS2, ITGB1, DSPP, ITGB3, ITGB4, ITGA6, ITGAV, MEGF11, LAMA2, LAMA4, CD47, ITGA9, LAMA5
Integrin, and Laminin N-terminal domain (domain VI): ITGA8, ITGA2B, LAMB1, ITGA3, TNC, LAMC3, ITGA10, ITGB7, FERMT3, ITGA11, ITGB8, MADCAM1, ITGAE, VTN, LAMA1, FN1, LAMA3, LAMB2, ITGA5, LAMC2, ITGA4, VCAM1, ITGA2, ITGA7, TNR, LAMC1, ITGB6, LAMB3, ITGB1, DSPP, ITGB3, ITGB4, ITGA6, ITGAV, LAMA2, ITGA9, LAMA5
Integrin, and Laminin IV: ITGA8, ITGA2B, LAMB1, ITGA3, TNC, LAMC3, ITGA10, FERMT3, ITGA11, ITGB8, VTN, LAMA1, FN1, LAMA3, LAMB2, ITGA5, LAMC2, ITGA2, ITGA7, TNR, LAMC1, LAMB3, ITGB1, ITGB3, ITGB4, ITGA6, LAMA2, ITGA9, LAMA5
Laminin interactions: LAMB1, LAMC3, ITGA10, ITGA11, LAMA1, LAMA3, LAMB2, LAMC2, ITGA2, ITGA7, LAMC1, LAMB3, ITGB1, ITGA6, LAMA2
Collagen binding involved in cell-matrix adhesion, and laminin-1 complex: LAMB1, ITGA10, LAMA1, ITGA2, LAMC1, ITGB1, ITGA6, LAMA2
UBC13-MMS2 complex, and UBC13-UEV1A complex: UBE2N, ENSFCAP00000034335, RNF8, UBE2V2, ENSFCAP00000051282
Protein complex involved in cell adhesion: ITGA8, ITGA3, TNC, ITGB8, VTN, FN1, ITGA5, TNR, ITGB4, ITGA9
Fibronectin matrix formation, and Integrin alphav-beta8 complex: ITGA8, ITGB8, VTN, FN1, ITGA5
Leukocyte tethering or rolling, and Immunoglobulin C2-set: ITGB7, MADCAM1, ITGAE, ITGA4, VCAM1
TSP type-3 repeat, and CD36/scavenger receptor class B member 1: THBS3, THBS1, CD36, THBS2, CD47
Mixed, incl. Alpha-catenin/vinculin-like superfamily, and Filamin family: FLNC, SORBS3, TLN2, CTNNA3, ZYX, VCL, ACTN4, ITGA1, ITGB5, FLNB, PXN, FLNA, SRC, SORBS1, ACTN1, CTNNA2, FBLIM1, GIT2
Mixed, incl. Filamin family, and SoHo domain: FLNC, SORBS3, TLN2, VCL, ITGA1, ITGB5, FLNB, PXN, FLNA, SRC, SORBS1, FBLIM1, GIT2
Mixed, incl. SoHo domain, and Talin, central: SORBS3, TLN2, VCL, ITGA1, ITGB5, SORBS1
UBC13-UEV1A complex, and Inactivation of CSF3 (G-CSF) signaling: UBE2V1, STUB1, ENSFCAP00000041080, UBE2D1, TMEM189
Fascia adherens, and Vinculin, conserved site: CTNNA3, ZYX, ACTN4, ACTN1, CTNNA2
Cell-extracellular matrix interactions: PARVG, PARVA, ILK, FERMT1, FERMT2, LIMS2, LIMS1, RSU1, PARVB, LPXN, ENSFCAP00000057420, ENSFCAP00000059514
Parvin, and LIM and senescent cell antigen-like-containing domain protein 1-4-like: PARVG, PARVA, ILK, LIMS1, RSU1, PARVB
Elastic fibre formation, and CCN, TSP1 domain: ANGPTL7, CCN5, LTBP2, ITGBL1, LOXL3, PITX2, FBLN2, LOXL4, SLC2A10, CILP, LOXL1, TGFB3, MMP17, MFAP2, MYOC, TGFB2, LTBP4, FOXC1, LTBP1, MFAP5, MFAP4, FBLN1, LTBP3, ELN, CCN2, FBLN5, SH3PXD2B
Elastic fibre formation, and SH3PXD2, PX domain: LTBP2, LOXL3, PITX2, FBLN2, LOXL4, SLC2A10, LOXL1, TGFB3, MFAP2, MYOC, TGFB2, LTBP4, FOXC1, LTBP1, MFAP5, MFAP4, FBLN1, LTBP3, ELN, CCN2, FBLN5, SH3PXD2B
Elastic fibre formation: LOXL3, FBLN2, LOXL4, SLC2A10, LOXL1, TGFB3, MFAP2, TGFB2, LTBP4, LTBP1, MFAP5, MFAP4, FBLN1, LTBP3, ELN, CCN2, FBLN5
Lysyl oxidase , and Elastic fiber: LOXL3, FBLN2, LOXL4, LOXL1, MFAP2, MFAP5, MFAP4, FBLN1, ELN, FBLN5
Elastic fiber, and Microfibril-associated glycoprotein: MFAP2, MFAP5, MFAP4, FBLN1, ELN
Transforming growth factor-beta, and TB domain: TGFB3, TGFB2, LTBP1, LTBP3, CCN2
Mixed, incl. SH3PXD2, PX domain, and ERBB3 signaling pathway: LTBP2, PITX2, MYOC, FOXC1, SH3PXD2B
Mixed, incl. EGF-like domain, and Cartilage intermediate layer protein 1/2: ANGPTL7, CCN5, ITGBL1, CILP, MMP17
Mixed, incl. FACIT collagen trimer, and Cartilage homeostasis: COL9A3, CYTL1, COL9A1, CLEC3A, EPYC, FAM180A, GAS2, MATN3, UCMA, MATN4, COMP, CNMD, COL9A2
FACIT collagen trimer, and Tendon development: COL9A3, COL9A1, MATN3, COMP, COL9A2
Mixed, incl. Insulin-like growth factor binding, and Volume-sensitive anion channel activity: IGFBP6, OGN, IGF2R, LRRIQ4, IGFBP1, LRRC8A, NRROS, PAPPA2, BCAN, LINGO4, PAPPA, OMD, B3GNT7, LRRC8E, LOC101097117, PRELP, ASPN, LRRC8D, LRRC8C, TTYH2, HAPLN1, IGFBP2, IGFBP5, FMOD, IGF2, LRR1, ADAMTS4, LRRD1, IGFBP4, KERA, LRRC8B, IGFALS, TRAIP, IGFBP3, GMEB1, PODN, ACAN, ENSFCAP00000053888, M6PR, LRRC57, ENSFCAP00000061440, KCP
Mixed, incl. Volume-sensitive anion channel activity, and Keratan sulfate biosynthesis: OGN, LRRIQ4, LRRC8A, NRROS, BCAN, LINGO4, OMD, B3GNT7, LRRC8E, LOC101097117, PRELP, ASPN, LRRC8D, LRRC8C, TTYH2, HAPLN1, FMOD, LRR1, ADAMTS4, LRRD1, KERA, LRRC8B, TRAIP, PODN, ACAN, LRRC57, ENSFCAP00000061440, KCP
Keratan sulfate degradation, and Keratan sulfate metabolic process: OGN, BCAN, OMD, B3GNT7, LOC101097117, PRELP, ASPN, HAPLN1, FMOD, ADAMTS4, KERA, ACAN
Keratan sulfate degradation: OGN, OMD, PRELP, ASPN, FMOD
Mixed, incl. LRRC8, pannexin-like TM region, and Von Willebrand factor type D domain: LRRIQ4, LRRC8A, NRROS, LINGO4, LRRC8E, LRRC8D, LRRC8C, TTYH2, LRRD1, LRRC8B, LRRC57, ENSFCAP00000061440, KCP
LRRC8, pannexin-like TM region: LRRC8A, LRRC8E, LRRC8D, LRRC8C, LRRC8B
Mixed, incl. Transforming growth factor beta activation, and Cyclic nucleotide transport: LRRIQ4, NRROS, LINGO4, LRRD1, LRRC57, ENSFCAP00000061440
HULC complex, and Putative zinc finger in N-recognin, a recognition component of the N-end rule pathway: RNF20, UBR1, UBR2, UBR5, TRIP12, WAC, UBE2A, UBE2U, RAD18, UBE2E1, UBE2B, RNF40, UBOX5
Mixed, incl. Putative zinc finger in N-recognin, a recognition component of the N-end rule pathway, and E3 ubiquitin-protein ligase HECTD1/TRIP12-like: UBR1, UBR2, UBR5, TRIP12, UBE2U, UBE2E1, UBOX5
Insulin-like growth factor-binding protein family 1-6, chordata, and Retromer complex binding: IGFBP6, IGF2R, IGFBP1, PAPPA, IGFBP5, IGF2, IGFBP4, IGFALS, IGFBP3, M6PR
Insulin-like growth factor-binding protein family 1-6, chordata: IGFBP6, IGFBP1, IGFBP4, IGFALS, IGFBP3
